Organism: Corynebacterium endometrii. Proteins placed by automatic annotation (unreviewed entries).

Sub-pathway: L-threonine from L-aspartate
Step 1 of 5: aspartate kinase (EC 2.7.2.4). Genes: lysC (CENDO_01035, A0A4P7QD65)
  L-aspartate + ATP = 4-phospho-L-aspartate + ADP [RHEA:23776]
Step 2 of 5: aspartate-semialdehyde dehydrogenase (EC 1.2.1.11). Genes: asd (CENDO_01040, A0A4P7QD68)
  L-aspartate 4-semialdehyde + phosphate + NADP(+) = 4-phospho-L-aspartate + NADPH + H(+) [RHEA:24284]
Step 3 of 5: homoserine dehydrogenase (EC 1.1.1.3). Genes: hom (CENDO_04715, A0A4P7QEW7)
  L-homoserine + NAD(+) = L-aspartate 4-semialdehyde + NADH + H(+) [RHEA:15757]
  L-homoserine + NADP(+) = L-aspartate 4-semialdehyde + NADPH + H(+) [RHEA:15761]
Step 4 of 5: homoserine kinase (EC 2.7.1.39). Genes: thrB (CENDO_04720, A0A4P7QFC7)
  L-homoserine + ATP = O-phospho-L-homoserine + ADP + H(+) [RHEA:13985]
Step 5 of 5: threonine synthase (EC 4.2.3.1). Genes: thrC (CENDO_08035, A0A4P7QGI3)
  O-phospho-L-homoserine + H2O = L-threonine + phosphate [RHEA:10840]

Pathway: L-threonine biosynthesis (amino-acid biosynthesis) in Corynebacterium endometrii.
